Organism: Neisseria elongata subsp. glycolytica ATCC 29315. Proteins placed by automatic annotation (unreviewed entries).

Sub-pathway: chorismate from D-erythrose 4-phosphate and phosphoenolpyruvate
Step 1 of 7: 3-deoxy-7-phosphoheptulonate synthase (EC 2.5.1.54). Genes: NELON_10530 (D4DNG5)
  D-erythrose 4-phosphate + phosphoenolpyruvate + H2O = 7-phospho-2-dehydro-3-deoxy-D-arabino-heptonate + phosphate [RHEA:14717]
Step 2 of 7: 3-dehydroquinate synthase (EC 4.2.3.4). Genes: aroB (NELON_04205, D4DR93)
  7-phospho-2-dehydro-3-deoxy-D-arabino-heptonate = 3-dehydroquinate + phosphate [RHEA:21968]
Step 3 of 7: 3-dehydroquinate dehydratase (EC 4.2.1.10). Genes: aroQ (NELON_01135, D4DME5)
  3-dehydroquinate = 3-dehydroshikimate + H2O [RHEA:21096]
Step 5 of 7: shikimate kinase (EC 2.7.1.71). Genes: aroK (NELON_04200, D4DR92)
  shikimate + ATP = 3-phosphoshikimate + ADP + H(+) [RHEA:13121]
Step 6 of 7: 3-phosphoshikimate 1-carboxyvinyltransferase (EC 2.5.1.19). Genes: aroA (NELON_04770, D4DU20)
  3-phosphoshikimate + phosphoenolpyruvate = 5-O-(1-carboxyvinyl)-3-phosphoshikimate + phosphate [RHEA:21256]
Step 7 of 7: chorismate synthase (EC 4.2.3.5). Genes: aroC (NELON_05825, A0A0B5CPG9)
  5-O-(1-carboxyvinyl)-3-phosphoshikimate = chorismate + phosphate [RHEA:21020]

Pathway: chorismate biosynthesis (metabolic intermediate biosynthesis) in Neisseria elongata subsp. glycolytica ATCC 29315.
